D-ribose degradation in Vespertiliibacter pulmonis

Class: Carbohydrate metabolism. Proteins placed by automatic annotation (unreviewed entries).

Sub-pathway: D-ribose 5-phosphate from beta-D-ribopyranose
Step 1 of 2: D-ribose pyranase (EC 5.4.99.62). Genes: rbsD (EDC46_1112, A0A3N4VPC1)
  beta-D-ribopyranose = beta-D-ribofuranose [RHEA:25432]
Step 2 of 2: ribokinase (EC 2.7.1.15). Genes: rbsK (EDC46_1108, A0A3N4VTW4)
  D-ribose + ATP = D-ribose 5-phosphate + ADP + H(+) [RHEA:13697]
